CDP-diacylglycerol biosynthesis in Debaryomyces fabryi

Class: Phospholipid metabolism. Proteins placed by automatic annotation (unreviewed entries).

Sub-pathway: CDP-diacylglycerol from sn-glycerol 3-phosphate
Step 3 of 3: phosphatidate cytidylyltransferase (EC 2.7.7.41). Genes: AC631_04561 (A0A0V1PTZ0)
  a 1,2-diacyl-sn-glycero-3-phosphate + CTP + H(+) = a CDP-1,2-diacyl-sn-glycerol + diphosphate [RHEA:16229]

Not placed at a step:
Other members. Genes: AC631_00217 (A0A0V1Q622)
